One subsystem of AGORA2 Klebsiella oxytoca MGH88, a genome-scale metabolic model of Klebsiella oxytoca MGH88, version 2.01: 8 reactions and 8 genes.
Reactions are grouped by the subsystem they have in other AGORA2 strains.

1. L-2-Amino-6-oxopimelate conversion to 2,3,4,5-Tetrahydrodipicolinate (spontaneous)
   L-2-Amino-6-oxopimelate -> H2O + H+ + 2,3,4,5-Tetrahydrodipicolinate  (cytoplasm)
   MetaNetX MNXR15641

2. tetrahydrodipicolinate succinylase, EC 2.3.1.117
   H2O + Succinyl-CoA + 2,3,4,5-Tetrahydrodipicolinate -> CoA + N-Succinyl-2-L-amino-6-oxoheptanedioate  (cytoplasm)
   Genes: Klebsiella_oxytoca_MGH88__.RAST.CDS.2737
   MetaNetX MNXR5036

3. succinyldiaminopimelate transaminase, EC 2.6.1.17
   2-Oxoglutarate + N-Succinyl-LL-2,6-diaminoheptanedioate <-> L-glutamate + N-Succinyl-2-L-amino-6-oxoheptanedioate  (cytoplasm)
   Genes: Klebsiella_oxytoca_MGH88__.RAST.CDS.1330
   MetaNetX MNXR32377

4. succinyl-diaminopimelate desuccinylase, EC 3.5.1.18
   H2O + N-Succinyl-LL-2,6-diaminoheptanedioate -> LL-2,6-Diaminoheptanedioate + Succinate  (cytoplasm)
   Genes: Klebsiella_oxytoca_MGH88__.RAST.CDS.205
   MetaNetX MNXR4792

5. diaminopimelate epimerase, EC 5.1.1.7
   LL-2,6-Diaminoheptanedioate <-> meso-2,6-Diaminoheptanedioate  (cytoplasm)
   Genes: Klebsiella_oxytoca_MGH88__.RAST.CDS.1935
   MetaNetX MNXR1432

6. diaminopimelate decarboxylase, EC 4.1.1.20
   meso-2,6-Diaminoheptanedioate + H+ -> CO2 + L-lysine  (cytoplasm)
   Genes: Klebsiella_oxytoca_MGH88__.RAST.CDS.718
   MetaNetX MNXR1430

7. Lysine 2,3-aminomutase (EC 5.4.3.2)
   L-lysine <-> (3S)-3,6-Diaminohexanoate  (cytoplasm)
   Genes: Klebsiella_oxytoca_MGH88__.RAST.CDS.2163
   MetaNetX MNXR3345

8. lysine decarboxylase, EC 4.1.1.18
   H+ + L-lysine -> 1,5-Diaminopentane + CO2  (cytoplasm)
   Genes: Klebsiella_oxytoca_MGH88__.RAST.CDS.3168 or Klebsiella_oxytoca_MGH88__.RAST.CDS.2758
   MetaNetX MNXR3346

Subsystem: Lysine metabolism